L-threonine biosynthesis in Bythopirellula goksoeyrii

Class: Amino-acid biosynthesis. Proteins placed by automatic annotation (unreviewed entries).

Sub-pathway: L-threonine from L-aspartate
Step 1 of 5: aspartate kinase (EC 2.7.2.4). Genes: lysC (Pr1d_15900, A0A5B9QBL7)
  L-aspartate + ATP = 4-phospho-L-aspartate + ADP [RHEA:23776]
Step 2 of 5: aspartate-semialdehyde dehydrogenase (EC 1.2.1.11). Genes: asd (Pr1d_03720, A0A5B9QFK7)
  L-aspartate 4-semialdehyde + phosphate + NADP(+) = 4-phospho-L-aspartate + NADPH + H(+) [RHEA:24284]
Step 3 of 5: homoserine dehydrogenase (EC 1.1.1.3). Genes: hom (Pr1d_15880, A0A5B9Q5H7)
  L-homoserine + NADP(+) = L-aspartate 4-semialdehyde + NADPH + H(+) [RHEA:15761]
Step 5 of 5: threonine synthase (EC 4.2.3.1). Genes: thrC_2 (Pr1d_46010, A0A5B9QI51)
  O-phospho-L-homoserine + H2O = L-threonine + phosphate [RHEA:10840]
